Pathway: Nucleocytoplasmic transport - Salvia miltiorrhiza (redroot sage)
KEGG pathway smil03013
Organism: Salvia miltiorrhiza (redroot sage) (Eukaryotes > Plants > Eudicots > Mint family)
Derived from the reference map by orthology, which does not show that the pathway is active here.
Only part of this genome's gene assignments is listed here.
Class: Genetic Information Processing > Translation

The exchange of molecules between the nucleus and cytoplasm is mediated through nuclear pore complexes (NPCs) embedded in the nuclear envelope. The NPC is composed of highly conserved, distinct structural modules: the inner pore ring, the cytoplasmic and nuclear rings as well as the cytoplasmic filaments and the nuclear basket. Nuclear transport receptors (e.g. importins and exportins) mediate translocation of cargos through the NPC. Cargo proteins harbouring a nuclear export signal (NES) bind to exportins and Ran-GTP to form an export complex in the nucleoplasm. Nuclear export of bulk mRNA is provided by the non-karyopherin transport proteins TAP-p15 in a Ran-GTP-independent manner. Several EJC factors are known to function in mRNA export.

## Genes
* 130986776: elongation factor 1-alpha [K03231]
* 131000028: elongation factor 1-alpha-like [K03231]
* 131000680: elongation factor 1-alpha [K03231]
* 131000681: elongation factor 1-alpha-like [K03231]
* 131000684: elongation factor 1-alpha [K03231]
* 131011330: nucleoprotein TPR [K09291]
* 131021788: apoptotic chromatin condensation inducer in the nucleus [K12875]
* 130987508: RNA-binding protein Y14A-like [K12876]
* 130997273: protein mago nashi [K12877]
* 130996160: THO complex subunit 2 [K12879]
* 131002810: THO complex subunit 3 [K12880]
* 130986007: nuclear cap-binding protein subunit 1 [K12882]
* 131010244: nuclear cap-binding protein subunit 2 [K12883]
* 131020546: snurportin-1 [K13151]
* 131006792: serine/arginine repetitive matrix protein 1 [K13171]
* 130986299: THO complex subunit 5 [K13174]
* 130988429: THO complex subunit 6 [K13175]
* 131017368: THO complex subunit 7 [K13176]
* 130989520: protein transport protein SEC13 homolog B-like [K14004]
* 130992488: protein transport protein SEC13 homolog B-like [K14004]
* 131004124: exportin-T [K14288]
* 130984996: exportin-5 [K14289]
* 131015430: phosphorylated adapter RNA export protein [K14291]
* 131014683: importin subunit beta-1 [K14293]
* 131018898: partner of Y14 and mago-like [K14294]
* 130985011: nuclear pore complex protein Nup50 [K14295]
* 130992874: nuclear pore complex protein NUP98A [K14297]
* 131007607: nuclear pore complex protein NUP96 [K14297]
* 131017825: protein SEH1-like [K14299]
* 131017893: protein SEH1-like [K14299]
* 131009549: nuclear pore complex protein Nup133 [K14300]
* 131013098: nuclear pore complex protein Nup107 [K14301]
* 130988270: nuclear pore complex protein Nup160 [K14303]
* 130994826: nuclear pore complex protein Nup85 [K14304]
* 131005041: nuclear pore complex protein Nup43 [K14305]
* 130989893: nucleoporin p58/p45 [K14307]
* 130995602: nuclear pore complex protein Nup54 [K14308]
* 131005591: nuclear pore complex protein Nup188 [K14311]
* 130992485: nuclear pore complex protein Nup53 [K14313]
* 130990078: nuclear pore complex protein Nup210 [K14314]
* 131019576: nucleoporin NDC1 [K14315]
* 131005817: nuclear pore complex protein Nup88 [K14318]
* 130987760: aladin [K14320]
* 131021406: nucleoporin-like protein 2 [K14321]
* 131010572: histone deacetylase complex subunit SAP18 [K14324]
* 130986052: RNA-binding protein with serine-rich domain 1 [K14325]
* 130987912: regulator of nonsense transcripts UPF2-like [K14327]
* 131008943: regulator of nonsense transcripts 3 [K14328]
* 130995398: importin subunit alpha-like [K15042]
* 130999226: transportin-3 [K15436]
* 130997346: exportin-2 [K18423]
* 131022474: exportin-7 [K18460]
* 130997880: ATP-dependent RNA helicase DDX19/DBP5 [K18655; EC 5.6.2.7]
* 130991307: mRNA export factor GLE1-like [K18723]
* 130994667: transportin-1 [K18752]
* 131023719: importin-4 [K20221]
* 130992544: uncharacterized protein LOC130992544 [K20222]
* 130999574: uncharacterized protein LOC130999574 [K20222]
* 130998050: importin-7 [K20223]
* 130986302: importin-9 [K20224]
* 130988627: uncharacterized protein LOC130988627 [K20724]
* 130988643: uncharacterized protein LOC130988643 [K20724]
* 130989821: uncharacterized protein LOC130989821 [K20724]
* 131022666: importin-11 [K25201]
* 131006083: exportin-4 [K25203]
